Threonine biosynthesis from homoserine

Organism: Ipomoea triloba
Source: Plant Reactome R-ITR-1119262; GO: L-threonine biosynthetic process (GO:0009088)

Inferred computationally, by protein orthology, from the curated rice pathway; names of forms and residue numbers follow that pathway's proteins.

Parent pathway: Amino acid biosynthesis

Steps in order:

Step 1. homoserine kinase
Equation: homoserine + ATP → O-phospho-L-homoserine + ADP
Location: plastid stroma
Enzyme or catalyst: Homologues of GHMP kinases ATP-binding protein (LOC_OS02G58510.1) [cytosol], homoserine kinase activity (EC 2.7.1.39)
Where:
  homoserine = L-homoserine
  Homologues of GHMP kinases ATP-binding protein (LOC_OS02G58510.1) = any of LOC116012221, LOC115996118
Follows, from another pathway: homoserine dehydrogenase (in Homoserine biosynthesis)
Next: step 2

Step 2. threonine synthase
Equation: O-phospho-L-homoserine + H2O → Pi + L-Thr
Location: cytosol
Enzyme or catalyst: Homologues of threonine synthase (LOC_OS01G49890.1), threonine synthase activity (EC 4.2.3.1)
Where:
  L-Thr = L-threonine zwitterion
  Homologues of threonine synthase (LOC_OS01G49890.1) = any of LOC116013479, LOC116006543, LOC116032898

Participating genes (5): LOC115996118, LOC116006543, LOC116012221, LOC116013479, LOC116032898